Nucleotide metabolism > purines > phosphotransfers > guanylate kinase
Zostera marina, MapMan bin assignment (PLAZA 5.0)

Identifier: 6.1.4.2
Parent bin: Nucleotide metabolism > purines > phosphotransfers

Genes assigned to this bin (2):
- Zosma02g24060
- Zosma03g05380
